16bestgem Desmarestia herbacea MALE: phenylethanol biosynthesis
Organism: Desmarestia herbacea
3 reactions and 25 genes.

- L-phenylalanine + H+ => 2-phenylethylamine + CO2 in the cytosol. L-Phenylalanine carboxy-lyase, encoded by (D_herbacea_M_contig6_13302_1) or (D_herbacea_M_contig30_8170_1) or (D_herbacea_M_contig28_7599_1) or (D_herbacea_M_contig79_14891_1) or (D_herbacea_M_contig28_7599_1 and D_herbacea_M_contig28_7598_1) or (D_herbacea_M_contig11_840_1) or (D_herbacea_M_contig79_14891_1 and D_herbacea_M_contig11_840_1) or (D_herbacea_M_contig28_7598_1).
- 2-phenylethylamine + dioxygen + H2O => phenylacetaldehyde + ammonium + hydrogen peroxide in the cytosol. phenylethylamine oxidase, encoded by (D_herbacea_M_contig182_4299_1) or (D_herbacea_M_contig3_8036_1) or (D_herbacea_M_contig202_5280_1) or (D_herbacea_M_contig6_13320_1) or (D_herbacea_M_contig55_12657_1) or (D_herbacea_M_contig272_7416_1 and D_herbacea_M_contig196_4700_1 and D_herbacea_M_contig148_2766_1).
- 2-phenylethanol + NAD+ <=> H+ + phenylacetaldehyde + NADH in the cytosol. Phenylethylalcohol:NAD+ oxidoreductase, encoded by (D_herbacea_M_contig260_7031_1 and D_herbacea_M_contig260_7029_1 and D_herbacea_M_contig260_7030_1) or (D_herbacea_M_contig935_15928_1) or (D_herbacea_M_contig74_14569_1) or (D_herbacea_M_contig700_14294_1) or (D_herbacea_M_contig20_5119_1) or (D_herbacea_M_contig47_11361_1) or (D_herbacea_M_contig147_2730_1) or (D_herbacea_M_contig260_7029_1) or (D_herbacea_M_contig700_14295_1 and D_herbacea_M_contig700_14294_1) or (D_herbacea_M_contig260_7030_1) or (D_herbacea_M_contig260_7028_1).

Genes: D_herbacea_M_contig6_13302_1, D_herbacea_M_contig30_8170_1, D_herbacea_M_contig28_7599_1, D_herbacea_M_contig79_14891_1, D_herbacea_M_contig28_7598_1, D_herbacea_M_contig11_840_1, D_herbacea_M_contig182_4299_1, D_herbacea_M_contig3_8036_1, D_herbacea_M_contig202_5280_1, D_herbacea_M_contig6_13320_1, D_herbacea_M_contig55_12657_1, D_herbacea_M_contig272_7416_1, D_herbacea_M_contig196_4700_1, D_herbacea_M_contig148_2766_1, D_herbacea_M_contig260_7031_1, D_herbacea_M_contig260_7029_1, D_herbacea_M_contig260_7030_1, D_herbacea_M_contig935_15928_1, D_herbacea_M_contig74_14569_1, D_herbacea_M_contig700_14294_1, D_herbacea_M_contig20_5119_1, D_herbacea_M_contig47_11361_1, D_herbacea_M_contig147_2730_1, D_herbacea_M_contig700_14295_1, D_herbacea_M_contig260_7028_1